# Solute transport > carrier-mediated transport > MPC pyruvate carrier complex > component MPC1

Organism: Beta vulgaris subsp. vulgaris
Source: MapMan bin assignment (MapMan store resource 534)

Genes assigned to this bin (1):
- bv8_185220_npsn

Identifier: 24.2.22.1
Parent bin: Solute transport > carrier-mediated transport > MPC pyruvate carrier complex
